# Vesicle trafficking > endocytic trafficking > ESCRT-mediated sorting

Organism: Marchantia polymorpha
Source: MapMan bin assignment (MapMan store resource 538)

Vesicle trafficking > endocytic trafficking > ESCRT-mediated sorting > ESCRT-I complex (5):
- mapoly0055s0078
- mapoly0186s0005
- mapoly0102s0021
- mapoly0030s0083
- mapoly0070s0080

Vesicle trafficking > endocytic trafficking > ESCRT-mediated sorting > ESCRT-II complex (3):
mapoly0004s0185, mapoly0007s0150, mapoly0072s0023

Vesicle trafficking > endocytic trafficking > ESCRT-mediated sorting > ESCRT-III complex (12):
- mapoly0002s0091
- mapoly0004s0039
- mapoly0004s0140
- mapoly0013s0110
- mapoly0016s0116
- mapoly0032s0118
- mapoly0053s0010
- mapoly0073s0065
- mapoly0084s0027
- mapoly0113s0057
- mapoly0136s0022
- mapoly0195s0002

Vesicle trafficking > endocytic trafficking > ESCRT-mediated sorting > VPS4-VTA1 ESCRT-disassembly complex (2):
- mapoly0043s0080
- mapoly0064s0038

Vesicle trafficking > endocytic trafficking > ESCRT-mediated sorting > regulatory protein (ISTL) (1):
mapoly0105s0005

Identifier: 22.3.1
Parent bin: Vesicle trafficking > endocytic trafficking
Child terms with annotated genes: Vesicle trafficking > endocytic trafficking > ESCRT-mediated sorting > ESCRT-I complex (5); Vesicle trafficking > endocytic trafficking > ESCRT-mediated sorting > ESCRT-II complex (3); Vesicle trafficking > endocytic trafficking > ESCRT-mediated sorting > ESCRT-III complex (12); Vesicle trafficking > endocytic trafficking > ESCRT-mediated sorting > VPS4-VTA1 ESCRT-disassembly complex (2); Vesicle trafficking > endocytic trafficking > ESCRT-mediated sorting > regulatory protein (ISTL) (1)
